L-histidine biosynthesis in Companilactobacillus pabuli

Class: Amino-acid biosynthesis. Proteins placed by automatic annotation (unreviewed entries).

Sub-pathway: L-histidine from 5-phospho-alpha-D-ribose 1-diphosphate
Step 1 of 9: ATP phosphoribosyltransferase (EC 2.4.2.17). Genes: hisG (G6534_01960, A0A7L7KVK8)
  1-(5-phospho-beta-D-ribosyl)-ATP + diphosphate = 5-phospho-alpha-D-ribose 1-diphosphate + ATP [RHEA:18473]
Step 2 of 9: phosphoribosyl-ATP diphosphatase (EC 3.6.1.31). Genes: hisE (G6534_01995, A0A7L7KV01)
  1-(5-phospho-beta-D-ribosyl)-ATP + H2O = 1-(5-phospho-beta-D-ribosyl)-5'-AMP + diphosphate + H(+) [RHEA:22828]
Step 3 of 9: phosphoribosyl-AMP cyclohydrolase (EC 3.5.4.19); phosphoribosyl-ATP diphosphatase (EC 3.6.1.31). Genes: hisI (G6534_01990, A0A7L7L0N5)
  1-(5-phospho-beta-D-ribosyl)-5'-AMP + H2O = 1-(5-phospho-beta-D-ribosyl)-5-[(5-phospho-beta-D-ribosylamino)methylideneamino]imidazole-4-carboxamide [RHEA:20049]
  1-(5-phospho-beta-D-ribosyl)-ATP + H2O = 1-(5-phospho-beta-D-ribosyl)-5'-AMP + diphosphate + H(+) [RHEA:22828]
Step 4 of 9: 1-(5-phosphoribosyl)-5-[(5-phosphoribosylamino)methylideneamino]imidazole-4-carboxamide isomerase (EC 5.3.1.16). Genes: hisA (G6534_01980, A0A7L7KUK6)
  1-(5-phospho-beta-D-ribosyl)-5-[(5-phospho-beta-D-ribosylamino)methylideneamino]imidazole-4-carboxamide = 5-[(5-phospho-1-deoxy-D-ribulos-1-ylimino)methylamino]-1-(5-phospho-beta-D-ribosyl)imidazole-4-carboxamide [RHEA:15469]
Step 5 of 9: imidazole glycerol-phosphate synthase (EC 4.3.2.10). Genes: hisF (G6534_01985, A0A7L7KWX8)
  5-[(5-phospho-1-deoxy-D-ribulos-1-ylimino)methylamino]-1-(5-phospho-beta-D-ribosyl)imidazole-4-carboxamide + L-glutamine = D-erythro-1-(imidazol-4-yl)glycerol 3-phosphate + 5-amino-1-(5-phospho-beta-D-ribosyl)imidazole-4-carboxamide + L-glutamate + H(+) [RHEA:24793]
Step 5 of 9: imidazole glycerol-phosphate synthase (EC 4.3.2.10); glutaminase (EC 3.5.1.2). Genes: hisH (G6534_01975, A0A7L7KVZ3)
  5-[(5-phospho-1-deoxy-D-ribulos-1-ylimino)methylamino]-1-(5-phospho-beta-D-ribosyl)imidazole-4-carboxamide + L-glutamine = D-erythro-1-(imidazol-4-yl)glycerol 3-phosphate + 5-amino-1-(5-phospho-beta-D-ribosyl)imidazole-4-carboxamide + L-glutamate + H(+) [RHEA:24793]
  L-glutamine + H2O = L-glutamate + NH4(+) [RHEA:15889]
Step 6 of 9: imidazoleglycerol-phosphate dehydratase (EC 4.2.1.19). Genes: hisB (G6534_01970, A0A7L7KUK4)
  D-erythro-1-(imidazol-4-yl)glycerol 3-phosphate = 3-(imidazol-4-yl)-2-oxopropyl phosphate + H2O [RHEA:11040]
Step 7 of 9: histidinol-phosphate transaminase (EC 2.6.1.9). Genes: hisC (G6534_02000, A0A7L7KW20)
  L-histidinol phosphate + 2-oxoglutarate = 3-(imidazol-4-yl)-2-oxopropyl phosphate + L-glutamate [RHEA:23744]
Step 8 of 9: histidinol-phosphatase (EC 3.1.3.15). Genes: hisJ (G6534_01950, A0A7L7KUL8)
  L-histidinol phosphate + H2O = L-histidinol + phosphate [RHEA:14465]
Step 9 of 9: histidinol dehydrogenase (EC 1.1.1.23). Genes: hisD (G6534_01965, A0A7L7KUK7)
  L-histidinol + 2 NAD(+) + H2O = L-histidine + 2 NADH + 3 H(+) [RHEA:20641]

Not placed at a step:
Other members. Genes: hisZ (G6534_01955, A0A7L7KXG9)
